Steroid degradation - Acinetobacter chinensis
KEGG pathway achi00984
Organism: Acinetobacter chinensis (Prokaryotes > Bacteria > other Gammaproteobacteria > Acinetobacter)
The steps and any description are KEGG's general ones. This genome's genes are matched to them by orthology.
Class: Metabolism > Xenobiotics biodegradation and metabolism

## Reactions
3-[(3aS,4S,5R,7aS)-5-Hydroxy-7a-methyl-1-oxooctahydro-1H-inden-4-yl]-3-oxopropanoyl-CoA => Acetyl-CoA + (3aS,4S,5R,7aS)-5-Hydroxy-7a-methyl-1-oxooctahydro-1H-indene-4-carboxyl-CoA. 3-[(3aS,4S,5R,7aS)-5-Hydroxy-7a-methyl-1-oxooctahydro-1H-inden-4-yl]-3-oxopropanoyl-CoA + CoA <=> (3aS,4S,5R,7aS)-5-Hydroxy-7a-methyl-1-oxooctahydro-1H-indene-4-carboxyl-CoA + Acetyl-CoA (R13479, EC 2.3.1.16). Catalysed by acetyl-CoA acyltransferase: fadA (CDG60_02355), fadI (CDG60_11040).
9-Carboxy-6-methyl-3,7-dioxononanoyl-CoA => Acetyl-CoA + 7-Carboxy-4-methyl-5-oxoheptanoyl-CoA. 9-Carboxy-6-methyl-3,7-dioxononanoyl-CoA + CoA <=> 7-Carboxy-4-methyl-5-oxoheptanoyl-CoA + Acetyl-CoA (R13483, EC 2.3.1.16). Catalysed by acetyl-CoA acyltransferase: fadA, fadI.
(25R)-3-Oxocholest-4-en-26-oyl-CoA <=> (25S)-3-Oxocholest-4-en-26-oyl-CoA (R13462, EC 5.1.99.4). Catalysed by alpha-methylacyl-CoA racemase: CDG60_04310.
4-Hydroxy-2-oxohexanoic acid => Pyruvate + Propanal. Propanal + Pyruvate <=> 4-Hydroxy-2-oxohexanoic acid (R05298, EC 4.1.3.43). Catalysed by 4-hydroxy-2-oxovalerate/4-hydroxy-2-oxohexanoate aldolase: dmpG (CDG60_02965).
Propanal <=> Propanoyl-CoA. Propanal + NAD+ + CoA <=> Propanoyl-CoA + NADH + H+ (R09097, EC 1.2.1.87). Catalysed by acetaldehyde/propanal dehydrogenase: CDG60_02960.
3,24-Dioxocholest-4-en-26-oyl-CoA => Propanoyl-CoA + 3-Oxochol-4-en-24-oyl-CoA. 3,24-Dioxocholest-4-en-26-oyl-CoA + CoA <=> 3-Oxochol-4-en-24-oyl-CoA + Propanoyl-CoA (R13467, EC 2.3.1.16). Catalysed by acetyl-CoA acyltransferase: fadA, fadI.
3,22-Dioxochol-4-en-24-oyl-CoA => Acetyl-CoA + 3-Oxopregnene-20-carboxyl-CoA. 3,22-Dioxochol-4-en-24-oyl-CoA + CoA <=> 3-Oxopregnene-20-carboxyl-CoA + Acetyl-CoA (R13471, EC 2.3.1.16). Catalysed by acetyl-CoA acyltransferase: fadA, fadI.
